Organism: Swaminathania salitolerans. Proteins placed by automatic annotation (unreviewed entries).

Sub-pathway: heme O from protoheme
Step 1 of 1: heme o synthase (EC 2.5.1.141). Genes: ctaB (SSA02_06490, A0A511BME2)
  heme b + (2E,6E)-farnesyl diphosphate + H2O = Fe(II)-heme o + diphosphate [RHEA:28070]

Pathway: heme O biosynthesis (porphyrin-containing compound metabolism) in Swaminathania salitolerans.
